Coenzyme metabolism > chlorophyll metabolism > chlorophyll biosynthesis > chlorophyll synthase (CHLG)
Aegilops tauschii, MapMan bin assignment (PLAZA 5.0)

Identifier: 7.13.1.5
Parent bin: Coenzyme metabolism > chlorophyll metabolism > chlorophyll biosynthesis

Genes assigned to this bin (1):
- AET1Gv20557800
